# RNA degradation - Leuconostoc mesenteroides subsp. mesenteroides ATCC 8293
KEGG pathway lme03018
Organism: Leuconostoc mesenteroides subsp. mesenteroides ATCC 8293 (Prokaryotes > Bacteria > Bacilli > Leuconostoc)
The steps and any description are KEGG's general ones. This genome's genes are matched to them by orthology.
Class: Genetic Information Processing > Folding, sorting and degradation

Genes:
LEUM_0240: enolase [K01689; EC 4.2.1.11]
LEUM_1726: RNAse R [K12573; EC 3.1.13.1]
LEUM_0454: Superfamily II DNA and RNA helicase [K05592; EC 5.6.2.7]
LEUM_1976: ATP-dependent DNA helicase, RecQ-like protein [K03654; EC 5.6.2.4]
LEUM_1724: Predicted membrane-associated HD superfamily hydrolase [K18682; EC 3.1.-.-]
LEUM_1623: RNase J1 [K12574; EC 3.1.-.-]
LEUM_0625: Predicted hydrolase of the metallo-beta-lactamase superfamily [K12574; EC 3.1.-.-]
LEUM_1347: Molecular chaperone [K04043]
LEUM_1762: Chaperonin GroEL (HSP60 family) [K04077; EC 5.6.1.7]
LEUM_0243: Polyphosphate kinase [K00937; EC 2.7.4.1]
